CPM: predicted functional interactions
Reactome functional interaction network. Organism: Homo sapiens.

CPM has a predicted functional interaction (classifier score) with CPD (0.97).